Coenzyme A biosynthesis in Arcicella aurantiaca

Class: Cofactor biosynthesis. Proteins placed by automatic annotation (unreviewed entries).

Sub-pathway: CoA from (R)-pantothenate
Step 1 of 5: pantothenate kinase (EC 2.7.1.33). Genes: coaX (LV89_01616, A0A316ECF6), coaX (LV89_00851, A0A316EDM8)
  (R)-pantothenate + ATP = (R)-4'-phosphopantothenate + ADP + H(+) [RHEA:16373]
Step 3 of 5: phosphopantothenoylcysteine decarboxylase (EC 4.1.1.36); phosphopantothenate--cysteine ligase (CTP) (EC 6.3.2.5). Genes: coaBC (LV89_02977, A0A316E1W7)
  N-[(R)-4-phosphopantothenoyl]-L-cysteine + H(+) = (R)-4'-phosphopantetheine + CO2 [RHEA:16793]
  (R)-4'-phosphopantothenate + L-cysteine + CTP = N-[(R)-4-phosphopantothenoyl]-L-cysteine + CMP + diphosphate + H(+) [RHEA:19397]
Step 4 of 5: pantetheine-phosphate adenylyltransferase (EC 2.7.7.3). Genes: coaD (LV89_00124, A0A316EGT3)
  (R)-4'-phosphopantetheine + ATP + H(+) = 3'-dephospho-CoA + diphosphate [RHEA:19801]
Step 5 of 5: dephospho-CoA kinase (EC 2.7.1.24). Genes: coaE (LV89_03004, A0A316E279)
  3'-dephospho-CoA + ATP = ADP + CoA + H(+) [RHEA:18245]
